Glycerol degradation via glycerol kinase pathway in Ligilactobacillus equi DPC 6820

Class: Polyol metabolism. Proteins placed by automatic annotation (unreviewed entries).

Sub-pathway: sn-glycerol 3-phosphate from glycerol
Step 1 of 1: glycerol kinase (EC 2.7.1.30). Genes: glpK (LEQ_1376c, V7I118)
  glycerol + ATP = sn-glycerol 3-phosphate + ADP + H(+) [RHEA:21644]
